GMP biosynthesis in Chryseobacterium flavum

Class: Purine metabolism. Proteins placed by automatic annotation (unreviewed entries).

Sub-pathway: GMP from XMP (L-Gln route)
Step 1 of 1: GMP synthase (glutamine-hydrolyzing) (EC 6.3.5.2). Genes: guaA (DRF59_01700, A0A3D9CUZ8)
  XMP + L-glutamine + ATP + H2O = GMP + L-glutamate + AMP + diphosphate + 2 H(+) [RHEA:11680]
